S-adenosylmethioninamine biosynthesis in Rhizopogon vinicolor AM-OR11-026

Class: Amine and polyamine biosynthesis. Proteins placed by automatic annotation (unreviewed entries).

Other members. Genes: K503DRAFT_546144 (A0A1B7NGY0)
